Base excision repair - Corynebacterium renale
KEGG pathway crl03410
Organism: Corynebacterium renale (Prokaryotes > Bacteria > Actinomycetota > Corynebacterium)
Derived from the reference map by orthology, which does not show that the pathway is active here.
Class: Genetic Information Processing > Replication and repair

Base excision repair (BER) is the predominant DNA damage repair pathway for the processing of small base lesions, derived from oxidation and alkylation damages. BER is normally defined as DNA repair initiated by lesion-specific DNA glycosylases and completed by either of the two sub-pathways: short-patch BER where only one nucleotide is replaced and long-patch BER where 2-13 nucleotides are replaced. Each sub-pathway of BER relies on the formation of protein complexes that assemble at the site of the DNA lesion and facilitate repair in a coordinated fashion. This process of complex formation appears to provide an increase in specificity and efficiency to the BER pathway, thereby facilitating the maintenance of genome integrity by preventing the accumulation of highly toxic repair intermediates.

Genes
* nth (NCTC7448_01010): endonuclease III [K10773; EC 3.2.2.-, 4.2.99.18]
* ung (NCTC7448_01805): uracil-DNA glycosylase [K03648; EC 3.2.2.27]
* MutY (NCTC7448_00440): A/G-specific DNA glycosylase [K03575; EC 3.2.2.31]
* mutM (NCTC7448_00738): DNA-formamidopyrimidine glycosylase [K10563; EC 3.2.2.23, 4.2.99.18]
* MutM1 (NCTC7448_02172): formamidopyrimidine-DNA glycosylase [K10563; EC 3.2.2.23, 4.2.99.18]
* nei (NCTC7448_01484): endonuclease VIII [K05522; EC 3.2.2.-, 4.2.99.18]
* TagA1 (NCTC7448_01512): 3-methyladenine DNA glycosylase [K01246; EC 3.2.2.20]
* xthA (NCTC7448_00479): exodeoxyribonuclease III [K01142; EC 3.1.11.2]
* exoA (NCTC7448_01337): exodeoxyribonuclease [K01142; EC 3.1.11.2]
* polA (NCTC7448_01820): DNA polymerase I [K02335; EC 2.7.7.7]
* ligA (NCTC7448_01739): NAD-dependent DNA ligase LigA [K01972; EC 6.5.1.2]
